Subunit: CCDC70
Organism: Homo sapiens

Predicted complexes listed under this subunit:
1. TBC1D10B, CCDC70 [hu.MAP3]
2. TBC1D10B, CCDC70, SAP30BP [hu.MAP3]